One subsystem of 9823 (GEMsforTrophicLevels), a genome-scale metabolic model of Sus scrofa: 22 reactions and 21 genes.

1. HMR_4657, EC 2.3.1.37
   2-amino-3-oxoadipate + H+ → 5-aminolevulinate + CO2  (mitochondria)
   Genes: ALAS1 or ALAS2 or ENSSSCG00000031104
   Evidence: PMID 7592562

2. HMR_4744, EC 4.2.1.24
   2 5-aminolevulinate → H+ + 2 H2O + porphobilinogen  (cytosol)
   Genes: ALAD
   Evidence: PMID 15144063, 2394940

3. HMR_4746, EC 2.5.1.61
   H2O + 4 porphobilinogen → 4 H+ + hydroxymethylbilane + 4 NH3  (cytosol)
   Genes: HMBS
   Evidence: PMID 1418238

4. HMR_4748, EC 4.2.1.75
   hydroxymethylbilane → H2O + uroporphyrinogen III  (cytosol)
   Genes: UROS
   Evidence: PMID 3138984, 6466301, 7092213

5. HMR_4750, EC 4.1.1.37
   4 H+ + uroporphyrinogen III → 4 CO2 + coproporphyrinogen III  (cytosol)
   Genes: UROD

6. HMR_4752, EC 1.3.3.3
   coproporphyrinogen III + 2 H+ + O2 → 2 CO2 + 2 H2O + protoporphyrinogen IX  (cytosol)
   Genes: CPOX
   Evidence: PMID 11248690, 16176984, 16239244

7. HMR_4757, EC 1.3.3.4
   3 O2 + protoporphyrinogen IX → 3 H2O2 + protoporphyrin  (cytosol)
   Genes: PPOX

8. HMR_4770
   coproporphyrin III + 6 H+ ⇌ coproporphyrinogen III  (cytosol)
   Evidence: PMID 11281297

9. HMR_4768
   6 H+ + uroporphyrin III ⇌ uroporphyrinogen III  (cytosol)
   Evidence: PMID 11281297

10. HMR_4769
   6 H+ + uroporphyrin I ⇌ uroporphyrinogen III  (cytosol)
   Evidence: PMID 11281297

11. HMR 4771
   H2O + uroporphyrinogen I ⇌ hydroxymethylbilane  (cytosol)

12. HMR_4755, EC 1.3.3.4
   3 O2 + protoporphyrinogen IX → 3 H2O2 + protoporphyrin  (mitochondria)
   Genes: PPOX
   Evidence: PMID 14535846, 16621625, 9578577

13. HMR_4758, EC 4.99.1.1
   Fe2+ [mitochondria] + protoporphyrin [mitochondria] → 2 H+ [cytosol] + heme [mitochondria]
   Genes: FECH
   Evidence: PMID 11175906, 11215517, 11853551, 11947230, 1624416, 182145, 2310748, 3196293, 3702737, 406931, 6425295, 7309736, 8818224, 9712849, 9808757

14. HMR_4762, EC 4.4.1.17
   apocytochrome-C + heme → cytochrome-C  (mitochondria)
   Genes: HCCS

15. Uroporphyrinogen Decarboxylase, EC 4.1.1.37
   4 H+ + uroporphyrinogen I → 4 CO2 + coproporphyrinogen I  (cytosol)
   Genes: UROD
   Evidence: PMID 17360334

16. HMR_4773
   coproporphyrin I + 6 H+ ⇌ coproporphyrinogen I  (cytosol)
   Evidence: PMID 11281297

17. HMR_3991, EC 1.16.3.1
   4 Fe2+ + 4 H+ + O2 → 4 Fe3+ + 2 H2O  (extracellular)
   Genes: HPS3 or CP or FTMT or FXN or ENSSSCG00000039433
   Evidence: PMID 16405854, 2154449, 9162052, 9722559

18. HMR_6395, EC 1.-.-.-
   ascorbate + 2 Fe3+ → dehydroascorbic acid + 2 Fe2+ + 2 H+  (extracellular)
   Genes: CYBRD1

19. HMR_4763, EC 1.14.99.3
   3 FADH2 + 2 H+ + hemoglobin + 3 O2 → biliverdin + CO + 3 FAD + Fe3+ + globin + 3 H2O  (cytosol)
   Genes: HMOX2 or HMOX1

20. HMR_4764, EC 1.3.1.24
   biliverdin + H+ + NADH → bilirubin + NAD+  (cytosol)
   Genes: BLVRA or BLVRB

21. HMR_8634, EC 1.5.1.30, 1.3.1.24
   biliverdin + H+ + NADPH → bilirubin + NADP+  (cytosol)
   Genes: BLVRA or BLVRB

22. HMR_9717
   globin + heme → hemoglobin  (cytosol)

Subsystem: Porphyrin metabolism